Pathway: Pentose phosphate pathway - Actinomyces timonensis
KEGG pathway atin00030
Organism: Actinomyces timonensis (Prokaryotes > Bacteria > Actinomycetota > Actinomyces)
Projected from a reference pathway through KEGG orthologs, so not all of it need apply to this organism.
Only part of this genome's gene assignments is listed here.
Class: Metabolism > Carbohydrate metabolism

The pentose phosphate pathway is a process of glucose turnover that produces NADPH as reducing equivalents and pentoses as essential parts of nucleotides. There are two different phases in the pathway. One is irreversible oxidative phase in which glucose-6P is converted to ribulose-5P by oxidative decarboxylation, and NADPH is generated. The other is reversible non-oxidative phase in which phosphorylated sugars are interconverted to generate xylulose-5P, ribulose-5P, and ribose-5P. Phosphoribosyl pyrophosphate (PRPP) formed from ribose-5P is an activated compound used in the biosynthesis of histidine and purine/pyrimidine nucleotides. This pathway map also shows the Entner-Doudoroff pathway where 6-P-gluconate is dehydrated and then cleaved into pyruvate and glyceraldehyde-3P.

Pentose phosphate pathway, oxidative phase, glucose-6P => ribulose-5P (module M00006, partly present):
Step 1: beta-D-Glucose 6-phosphate => D-Glucono-1,5-lactone 6-phosphate. Reaction R02736 or R10907.
Step 2: D-Glucono-1,5-lactone 6-phosphate => 6-Phospho-D-gluconate. Reaction R02035.
Step 3: 6-Phospho-D-gluconate => D-Ribulose 5-phosphate. 6-Phospho-D-gluconate + NADP+ <=> D-Ribulose 5-phosphate + CO2 + NADPH + H+ (R01528, EC 1.1.1.44). Catalysed by 6-phosphogluconate dehydrogenase: gndA (ABXS69_06065). Alternatively: 6-Phospho-D-gluconate + NAD+ <=> D-Ribulose 5-phosphate + CO2 + NADH + H+ (R10221, EC 1.1.1.343). Catalysed by 6-phosphogluconate dehydrogenase: gndA.

Further reactions:
alpha-D-Ribose 1-phosphate <=> D-Ribose 5-phosphate (R01057, EC 5.4.2.2). Catalysed by phosphoglucomutase: pgm (ABXS69_00725).
